EMBL GEMs Rhodospirillum rubrum ATCC 11170: Glycine, serine, alanine, and threonine metabolism
Organism: Rhodospirillum rubrum ATCC 11170
3 reactions and 3 genes.
The model file names no subsystems; reactions are grouped by the subsystem or pathway that their identifiers have in BiGG, VMH, KEGG or MetaCyc, so a group may be only a fragment of its pathway.

1. HSDx, EC 1.1.1.3
   L-Homoserine + NAD+ <-> L-Aspartate 4-semialdehyde + H+ + NADH  (cytosol)
   Genes: YP_427497.1

2. L-allo-Threonine Aldolase, EC 4.1.2.5
   L-Allo-threonine -> Acetaldehyde + Glycine  (cytosol)
   Genes: YP_426914.1 or YP_427336.1

3. Threonine aldolase, EC 4.1.2.5
   L-Threonine -> Acetaldehyde + Glycine  (cytosol)
   Genes: YP_426914.1 or YP_427336.1

Genes: YP_427497.1, YP_426914.1, YP_427336.1